Fe-Mo cofactor biosynthesis in Effusibacillus lacus

Class: Cofactor biosynthesis. Proteins placed by automatic annotation (unreviewed entries).

Other members. Genes: EFBL_2889 (A0A292YR39)
